Type V secretion system in Pyruvatibacter mobilis CGMCC 1.15125

Genome GCF_012848855.1 (Alphaproteobacteria); 3 of 4 orthologous groups present.

- FhaC, Two-partner (type Vb) secretion system  protein, HlyB/FhaC/ShlB/HecB family (COG2831): HG718_RS01335 (WP_160586712.1, 549 aa), HG718_RS07770 (WP_160587545.1, 593 aa), HG718_RS15325 (WP_160586472.1, 595 aa)
- TamB, Autotransporter translocation and assembly protein TamB (COG2911): HG718_RS01525 (WP_160586741.1, 1381 aa)
- EstA, Secreted esterase EstA, contains T5SS autotransporter beta-barrel domain (COG5571): HG718_RS14825 (WP_160586393.1, 957 aa)
Not found in this genome: Hia (COG5295)
